EMBL GEMs Dictyoglomus thermophilum H 6 12 H 6 12 ATCC 35947: Xylan Metabolism
Organism: Dictyoglomus thermophilum H 6 12 H 6 12 ATCC 35947
6 reactions and 5 genes.
The model file names no subsystems; reactions are grouped by the subsystem or pathway that their identifiers have in BiGG, VMH, KEGG or MetaCyc, so a group may be only a fragment of its pathway.

1. Alpha-glucuronidase, de-branching xylan
   H2O + Xylan (4 backbone units, 1 glcur side chain) <-> D-Glucuronate + Xylotetraose  (cytosol)
   Genes: WP_012547542.1 or WP_012547893.1

2. Exo-xylosidase
   3 H2O + Xylotetraose <-> 4 D-Xylose  (cytosol)
   Genes: WP_012548073.1 or WP_041723615.1

3. Exo-xylosidase
   2 H2O + Xylotriose <-> 3 D-Xylose  (cytosol)
   Genes: WP_012548073.1 or WP_041723615.1

4. Exo-xylosidase
   H2O + Xylobiose <-> 2 D-Xylose  (cytosol)
   Genes: WP_012548073.1 or WP_041723615.1

5. Xylanase (endo-acting) (extracellular)
   H2O + Xylan (12 backbone units, 3 glcur side chain) -> Xylan (4 backbone units, 1 glcur side chain) + Xylan (8 backbone units, 2 glcur side chain)  (extracellular space)
   Genes: WP_012547782.1

6. Xylanase (endo-acting) (extracellular)
   H2O + Xylan (8 backbone units, 2 glcur side chain) -> 2 Xylan (4 backbone units, 1 glcur side chain)  (extracellular space)
   Genes: WP_012547782.1

Genes: WP_012547542.1, WP_012547893.1, WP_012547782.1, WP_012548073.1, WP_041723615.1